MapMan bin: Nutrient uptake > nitrogen assimilation > ammonium assimilation > glutamate synthase activities
Species: Lonicera japonica
Database: MapMan bin assignment (PLAZA 5.0)
Identifier: 25.1.4.2
Parent bin: Nutrient uptake > nitrogen assimilation > ammonium assimilation
Child terms with annotated genes: Nutrient uptake > nitrogen assimilation > ammonium assimilation > glutamate synthase activities > Fd-dependent glutamate synthase (Fd-GOGAT) (1); Nutrient uptake > nitrogen assimilation > ammonium assimilation > glutamate synthase activities > NADH-dependent glutamate synthase (NADH-GOGAT) (2)

Nutrient uptake > nitrogen assimilation > ammonium assimilation > glutamate synthase activities > Fd-dependent glutamate synthase (Fd-GOGAT) (1):
Lj1A1093G56

Nutrient uptake > nitrogen assimilation > ammonium assimilation > glutamate synthase activities > NADH-dependent glutamate synthase (NADH-GOGAT) (2):
- Lj1A1014G37
- Lj3C907T3
